MapMan bin: Cytoskeleton organisation > nuclear dynamics > nuclear movement > SUN-WIP cytoskeleton-nucleoskeleton-linker complex > outer nuclear envelope component WIP
Species: Glycine max
Database: MapMan bin assignment (PLAZA 5.0)
Identifier: 20.4.2.1.2
Parent bin: Cytoskeleton organisation > nuclear dynamics > nuclear movement > SUN-WIP cytoskeleton-nucleoskeleton-linker complex

Genes assigned to this bin (2):
- LOC100794612 (WPP domain-interacting protein 2)
- LOC100781757 (WPP domain-interacting protein 2)
